A KEGG organism pathway
Organism: Sulfitobacter mediterraneus (Prokaryotes > Bacteria > Alphaproteobacteria > Sulfitobacter)
Genes are placed on KEGG's reference pathway by orthology. The organism may not use every step.

[Reactions]
- Acetyl-CoA <=> Acetyl phosphate. Acetyl-CoA + Orthophosphate <=> CoA + Acetyl phosphate (R00230, EC 2.3.1.8). Catalysed by phosphate acetyltransferase: pta (JNX03_11935).
- Sulfoacetaldehyde => Acetyl phosphate + Sulfite. Sulfoacetaldehyde + Orthophosphate <=> Acetyl phosphate + Sulfite (R05651, EC 2.3.3.15). Catalysed by sulfoacetaldehyde acetyltransferase: xsc (JNX03_11930).
- Taurine => 5-L-Glutamyl-taurine. (5-L-Glutamyl)-peptide + Taurine <=> Peptide + 5-L-Glutamyl-taurine (R01687, EC 2.3.2.2). Catalysed by gamma-glutamyltranspeptidase / glutathione hydrolase: JNX03_02125, JNX03_14855, ggt (JNX03_17680).
- Taurine + Pyruvate <=> Sulfoacetaldehyde + L-Alanine (R05652, EC 2.6.1.77). Catalysed by taurine-pyruvate aminotransferase: JNX03_11915.
- L-Alanine <=> Pyruvate. L-Alanine + NAD+ + H2O <=> Pyruvate + Ammonia + NADH + H+ (R00396, EC 1.4.1.1). Catalysed by alanine dehydrogenase: ald (JNX03_11665).

This pathway is Taurine and hypotaurine metabolism - Sulfitobacter mediterraneus.
KEGG pathway smed00430
Class: Metabolism > Metabolism of other amino acids
